# Atxn7l1
Organism: Mus musculus (translated from human by orthology)
Identifier: F7C0E4

Regulation collected from pathway and interaction resources:
Esr1 (Estrogen receptor) regulates transcription of Atxn7l1 [HOCOMOCO, HTRIdb, JASPAR, PAZAR, ReMap, DoRothEA confidence B; PMID 18414489]
Foxp3 (Forkhead box protein P3) regulates transcription of Atxn7l1 [HTRIdb; PMID 20554955]